Chorismate biosynthesis in Rhodococcoides fascians

Class: Metabolic intermediate biosynthesis. Proteins placed by automatic annotation (unreviewed entries).

Sub-pathway: chorismate from D-erythrose 4-phosphate and phosphoenolpyruvate
Step 1 of 7: 3-deoxy-7-phosphoheptulonate synthase (EC 2.5.1.54). Genes: aroG_1 (A3Q41_02613, A0A143QM84), aroG_2 (A3Q41_04320, A0A143QS31)
  D-erythrose 4-phosphate + phosphoenolpyruvate + H2O = 7-phospho-2-dehydro-3-deoxy-D-arabino-heptonate + phosphate [RHEA:14717]
Step 2 of 7: 3-dehydroquinate synthase (EC 4.2.3.4). Genes: aroB_2 (A3Q41_03884, A0A143QQV6)
  7-phospho-2-dehydro-3-deoxy-D-arabino-heptonate = 3-dehydroquinate + phosphate [RHEA:21968]
Step 3 of 7: 3-dehydroquinate dehydratase (EC 4.2.1.10). Genes: aroQ (A3Q41_00355, A0A143QFK1)
  3-dehydroquinate = 3-dehydroshikimate + H2O [RHEA:21096]
Step 5 of 7: shikimate kinase (EC 2.7.1.71). Genes: aroK_1 (A3Q41_03883, A0A143QPR9)
  shikimate + ATP = 3-phosphoshikimate + ADP + H(+) [RHEA:13121]
Step 6 of 7: 3-phosphoshikimate 1-carboxyvinyltransferase (EC 2.5.1.19). Genes: aroA (A3Q41_03390, A0A143QNZ1)
  3-phosphoshikimate + phosphoenolpyruvate = 5-O-(1-carboxyvinyl)-3-phosphoshikimate + phosphate [RHEA:21256]
Step 7 of 7: chorismate synthase (EC 4.2.3.5). Genes: aroC (A3Q41_03882, A0A143QQD9)
  5-O-(1-carboxyvinyl)-3-phosphoshikimate = chorismate + phosphate [RHEA:21020]
